Organism: Sphingomonas lenta. Proteins placed by automatic annotation (unreviewed entries).

Other members. Genes: efp (CKY28_00680, A0A2A2SJH8)

Pathway: polypeptide chain elongation (protein biosynthesis) in Sphingomonas lenta.
